A KEGG organism pathway
Organism: Staphylococcus chromogenes (Prokaryotes > Bacteria > Bacilli > Staphylococcus)
Projected from a reference pathway through KEGG orthologs, so not all of it need apply to this organism.

Reaction sequence 1
1. 5-(2-Hydroxyethyl)-4-methylthiazole => 4-Methyl-5-(2-phosphooxyethyl)thiazole. ATP + 5-(2-Hydroxyethyl)-4-methylthiazole <=> ADP + 4-Methyl-5-(2-phosphooxyethyl)thiazole (R04448, EC 2.7.1.50). Catalysed by hydroxyethylthiazole kinase: DWB92_03640.
2. New starting compound: 4-Amino-5-hydroxymethyl-2-methylpyrimidine => 4-Amino-2-methyl-5-(phosphooxymethyl)pyrimidine. ATP + 4-Amino-5-hydroxymethyl-2-methylpyrimidine <=> ADP + 4-Amino-2-methyl-5-(phosphooxymethyl)pyrimidine (R03471, EC 2.7.1.49). Catalysed by hydroxymethylpyrimidine/phosphomethylpyrimidine kinase: thiD (DWB92_03635).
3. 4-Amino-2-methyl-5-(phosphooxymethyl)pyrimidine => 4-Amino-5-hydroxymethyl-2-methylpyrimidine diphosphate. ATP + 4-Amino-2-methyl-5-(phosphooxymethyl)pyrimidine <=> ADP + 4-Amino-5-hydroxymethyl-2-methylpyrimidine diphosphate (R04509, EC 2.7.4.7). Catalysed by hydroxymethylpyrimidine/phosphomethylpyrimidine kinase: thiD.
4. 4-Amino-5-hydroxymethyl-2-methylpyrimidine diphosphate + 4-Methyl-5-(2-phosphooxyethyl)thiazole => Thiamin monophosphate. 4-Amino-5-hydroxymethyl-2-methylpyrimidine diphosphate + 4-Methyl-5-(2-phosphooxyethyl)thiazole <=> Diphosphate + Thiamin monophosphate (R03223, EC 2.5.1.3). Catalysed by thiamine-phosphate pyrophosphorylase: DWB92_03645.

Reaction sequence 2 (genes listed for only part of it)
1. Sulfur-carrier protein => Adenylyl-[sulfur-carrier protein]. Sulfur-carrier protein + ATP <=> Adenylyl-[sulfur-carrier protein] + Diphosphate (R07459, EC 2.7.7.73). Catalysed by sulfur carrier protein ThiS adenylyltransferase: DWB92_10515.
2. Adenylyl-[sulfur-carrier protein] => Thiocarboxy-[sulfur-carrier protein]. [Enzyme]-S-sulfanylcysteine + Adenylyl-[sulfur-carrier protein] + Reduced acceptor <=> AMP + Thiocarboxy-[sulfur-carrier protein] + [Enzyme]-cysteine + Acceptor (R07461, EC 2.8.1.4). Catalysed by tRNA uracil 4-sulfurtransferase: DWB92_05575.
3. New starting compound: Glycine => Iminoglycine. Glycine + Oxygen <=> Iminoglycine + Hydrogen peroxide (R07463, EC 1.4.3.19). Catalysed by glycine oxidase: thiO (DWB92_11825).
4. 1-Deoxy-D-xylulose 5-phosphate + Iminoglycine + Thiocarboxy-[sulfur-carrier protein] => 2-[(2R,5Z)-2-Carboxy-4-methylthiazol-5(2H)-ylidene]ethyl phosphate. 1-Deoxy-D-xylulose 5-phosphate + Iminoglycine + Thiocarboxy-[sulfur-carrier protein] <=> 2-[(2R,5Z)-2-Carboxy-4-methylthiazol-5(2H)-ylidene]ethyl phosphate + Sulfur-carrier protein + 2 H2O (R10247, EC 2.8.1.10). Catalysed by thiazole synthase: DWB92_10520.
5. 2-[(2R,5Z)-2-Carboxy-4-methylthiazol-5(2H)-ylidene]ethyl phosphate <=> 2-(2-Carboxy-4-methylthiazol-5-yl)ethyl phosphate (R09977, EC 5.3.99.10). Catalysed by thiazole tautomerase (transcriptional regulator TenI): DWB92_10530.
6. New starting compound: Aminoimidazole ribotide => 4-Amino-2-methyl-5-(phosphooxymethyl)pyrimidine. Reaction R03472. No gene is listed for this step.
7. 4-Amino-2-methyl-5-(phosphooxymethyl)pyrimidine => 4-Amino-5-hydroxymethyl-2-methylpyrimidine diphosphate. Reaction R04509 (thiD), as in step 3 of reaction sequence 1.
8. 4-Amino-5-hydroxymethyl-2-methylpyrimidine diphosphate + 2-(2-Carboxy-4-methylthiazol-5-yl)ethyl phosphate => Thiamin monophosphate. 4-Amino-5-hydroxymethyl-2-methylpyrimidine diphosphate + 2-(2-Carboxy-4-methylthiazol-5-yl)ethyl phosphate <=> Thiamin monophosphate + Diphosphate + CO2 (R10712, EC 2.5.1.3). Catalysed by thiamine-phosphate pyrophosphorylase: DWB92_03645.
9. Thiamin monophosphate => Thiamin diphosphate. Reaction R00617. No gene is listed for this step.

Further reactions
  Thiamin monophosphate => Thiamine. Thiamin monophosphate + H2O <=> Thiamine + Orthophosphate (R02135, EC 3.1.3.1, 3.1.3.100). Catalysed by alkaline phosphatase: DWB92_01370, DWB92_01375; ribosome biogenesis GTPase / thiamine phosphate phosphatase: rsgA (DWB92_07795).
  Thiamine => Thiamin diphosphate. ATP + Thiamine <=> AMP + Thiamin diphosphate (R00619, EC 2.7.6.2). Catalysed by thiamine pyrophosphokinase: DWB92_07785.
  Thiamin diphosphate => Thiamin monophosphate. Thiamin diphosphate + H2O <=> Thiamin monophosphate + Orthophosphate (R00615, EC 3.6.1.-). Catalysed by ribosome biogenesis GTPase / thiamine phosphate phosphatase: rsgA.
  Thiamin diphosphate => Thiamin triphosphate. Thiamin diphosphate + ADP <=> Thiamin triphosphate + AMP (R11319, EC 2.7.4.3). Catalysed by adenylate kinase: DWB92_03075.
  Thiamine => 4-Amino-5-hydroxymethyl-2-methylpyrimidine + 5-(2-Hydroxyethyl)-4-methylthiazole. Thiamine + H2O <=> 4-Amino-5-hydroxymethyl-2-methylpyrimidine + 5-(2-Hydroxyethyl)-4-methylthiazole + H+ (R02133, EC 3.5.99.2). Catalysed by thiaminase (transcriptional activator TenA): tenA (DWB92_03630).
  4-Amino-5-aminomethyl-2-methylpyrimidine => 4-Amino-5-hydroxymethyl-2-methylpyrimidine. 4-Amino-5-aminomethyl-2-methylpyrimidine + H2O <=> 4-Amino-5-hydroxymethyl-2-methylpyrimidine + Ammonia (R09993, EC 3.5.99.2). Catalysed by thiaminase (transcriptional activator TenA): tenA.
  D-Glyceraldehyde 3-phosphate + Pyruvate => 1-Deoxy-D-xylulose 5-phosphate. Pyruvate + D-Glyceraldehyde 3-phosphate <=> 1-Deoxy-D-xylulose 5-phosphate + CO2 (R05636, EC 2.2.1.7). Catalysed by 1-deoxy-D-xylulose-5-phosphate synthase: DWB92_06485.
  [Enzyme]-cysteine + L-Cysteine => [Enzyme]-S-sulfanylcysteine. [Enzyme]-cysteine + L-Cysteine <=> [Enzyme]-S-sulfanylcysteine + L-Alanine (R07460, EC 2.8.1.7). Catalysed by cysteine desulfurase: DWB92_05570, DWB92_05970.

This pathway is Thiamine metabolism - Staphylococcus chromogenes.
KEGG pathway schr00730
Class: Metabolism > Metabolism of cofactors and vitamins

Modules complete in this genome
  Thiamine salvage pathway, HMP/HET => TMP (M00899)
